model_VN_M9_vio-fad (27410/group-assignment-2021-group_1_vibrio_natriegens_2021): Cofactor and Prosthetic Group Biosynthesis
Organism: Vibrio natriegens NBRC 15636 = ATCC 14048 = DSM 759
170 reactions and 175 genes.
The model file names no subsystems; reactions are grouped by the subsystem or pathway that their identifiers have in BiGG, VMH, KEGG or MetaCyc, so a group may be only a fragment of its pathway.

1. 4-amino-4-deoxychorismate synthase (ADCS), EC 2.6.1.85
   Chorismate + L-Glutamine => 4-amino-4-deoxychorismate + L-Glutamate  (cytosol)
   Genes: WP_014233193.1 or WP_020335521.1 or (WP_014233193.1 and WP_020335521.1)

2. 4-aminobenzoate synthase (ADCL), EC 4.1.3.38
   4-amino-4-deoxychorismate => 4-Aminobenzoate + H+ + Pyruvate  (cytosol)
   Genes: WP_020335636.1 or WP_024372812.1

3. Dihydropteroate synthase (DHPS2), EC 2.5.1.15
   4-Aminobenzoate + 6-hydroxymethyl-dihydropterin pyrophosphate => Dihydropteroate + Diphosphate  (cytosol)
   Genes: WP_020333908.1

4. Dihydrofolate synthase (DHFS), EC 6.3.2.17
   ATP + Dihydropteroate + L-Glutamate => ADP + 7,8-Dihydrofolate + H+ + Phosphate  (cytosol)
   Genes: WP_020334565.1

5. Dihydrofolate reductase (DHFR), EC 1.5.1.3
   7,8-Dihydrofolate + H+ + NADPH <=> NADP+ + 5,6,7,8-Tetrahydrofolate  (cytosol)
   Genes: WP_014230714.1

6. 1-deoxy-D-xylulose 5-phosphate synthase (DXPS), EC 2.2.1.7
   Glyceraldehyde 3-phosphate + H+ + Pyruvate => CO2 + 1-deoxy-D-xylulose 5-phosphate  (cytosol)
   Genes: WP_014231016.1

7. 1-deoxy-D-xylulose reductoisomerase (DXPRIi), EC 1.1.1.267
   1-deoxy-D-xylulose 5-phosphate + H+ + NADPH => 2-C-methyl-D-erythritol 4-phosphate + NADP+  (cytosol)
   Genes: WP_020335145.1

8. 2-C-methyl-D-erythritol 4-phosphate cytidylyltransferase (MEPCT), EC 2.7.7.60
   2-C-methyl-D-erythritol 4-phosphate + CTP + H+ => 4-(cytidine 5'-diphospho)-2-C-methyl-D-erythritol + Diphosphate  (cytosol)
   Genes: WP_020333970.1

9. 4-(cytidine 5'-diphospho)-2-C-methyl-D-erythritol kinase (CDPMEK), EC 2.7.1.148
   4-(cytidine 5'-diphospho)-2-C-methyl-D-erythritol + ATP => 2-phospho-4-(cytidine 5'-diphospho)-2-C-methyl-D-erythritol + ADP + H+  (cytosol)
   Genes: WP_020333321.1

10. 2-C-methyl-D-erythritol 2,4-cyclodiphosphate synthase (MECDPS), EC 4.6.1.12
   2-phospho-4-(cytidine 5'-diphospho)-2-C-methyl-D-erythritol => 2-C-methyl-D-erythritol 2,4-cyclodiphosphate + CMP  (cytosol)
   Genes: WP_014232982.1

11. 2C-methyl-D-erythritol 2,4 cyclodiphosphate dehydratase (MECDPDH2)
   2-C-methyl-D-erythritol 2,4-cyclodiphosphate + NADH => 1-hydroxy-2-methyl-2-(E)-butenyl 4-diphosphate + H2O + NAD+  (cytosol)
   Genes: WP_014230940.1 or WP_014233608.1

12. 1-hydroxy-2-methyl-2-(E)-butenyl 4-diphosphate reductase (dmpp) (DMPPS), EC 1.17.1.2
   H+ + 1-hydroxy-2-methyl-2-(E)-butenyl 4-diphosphate + NADH => Dimethylallyl diphosphate + H2O + NAD+  (cytosol)
   Genes: WP_014232467.1 or WP_020335931.1

13. Dimethylallyltranstransferase (DMATT), EC 2.5.1.1
   Dimethylallyl diphosphate + Isopentenyl diphosphate => Geranyl diphosphate + Diphosphate  (cytosol)
   Genes: WP_014231017.1

14. Geranyltranstransferase (GRTT), EC 2.5.1.10
   Geranyl diphosphate + Isopentenyl diphosphate => Farnesyl diphosphate + Diphosphate  (cytosol)
   Genes: WP_014231017.1

15. Heme O synthase (HEMEOS), EC 2.5.1.-
   Farnesyl diphosphate + H2O + Protoheme => Heme O + Diphosphate  (cytosol)
   Genes: WP_014234638.1 or WP_020336008.1

16. Octaprenyl pyrophosphate synthase (OCTDPS), EC 2.5.1.90
   Farnesyl diphosphate + 5 Isopentenyl diphosphate => All-trans-Octaprenyl diphosphate + 5 Diphosphate  (cytosol)
   Genes: WP_014230710.1

17. 1,4-dihydroxy-2-naphthoate octaprenyltransferase (DHNAOT)
   1,4-Dihydroxy-2-naphthoate + All-trans-Octaprenyl diphosphate => 2-Demethylmenaquinone 8 + CO2 + H+ + Diphosphate  (cytosol)
   Genes: WP_020335798.1

18. S-adenosylmethione:2-demethylmenaquinone methyltransferase (AMMQT8_2)
   2-Demethylmenaquinone 8 + S-Adenosyl-L-methionine => S-Adenosyl-L-homocysteine + H+ + Menaquinone 8  (cytosol)
   Genes: WP_014230498.1 or WP_014230655.1 or WP_014235069.1

19. L-aspartate oxidase (ASPO4)
   L-Aspartate + Menaquinone 8 => H+ + Iminoaspartate + Menaquinol 8  (cytosol)
   Genes: WP_014233002.1

20. Quinolinate synthase (QULNS), EC 2.5.1.72
   Dihydroxyacetone phosphate + Iminoaspartate => 2 H2O + Phosphate + Quinolinate  (cytosol)
   Genes: WP_020332896.1

21. Nicotinate-nucleotide diphosphorylase (carboxylating) (NNDPR), EC 2.4.2.19
   2 H+ + 5-Phospho-alpha-D-ribose 1-diphosphate + Quinolinate => CO2 + Nicotinate D-ribonucleotide + Diphosphate  (cytosol)
   Genes: WP_020333946.1

22. 1,4-dihydroxy-2-naphthoate octaprenyltransferase (DHNAOT4), EC 2.5.1.74
   1,4-Dihydroxy-2-naphthoate + H+ + All-trans-Octaprenyl diphosphate => 2-Demethylmenaquinol 8 + CO2 + Diphosphate  (cytosol)
   Genes: WP_014230700.1 or WP_020335798.1

23. S-adenosylmethione:2-demthylmenaquinole methyltransferase (menaquinone 8) (AMMQLT8), EC 2.1.1.163
   2-Demethylmenaquinol 8 + S-Adenosyl-L-methionine => S-Adenosyl-L-homocysteine + H+ + Menaquinol 8  (cytosol)
   Genes: WP_014230498.1

24. Hydroxybenzoate octaprenyltransferase (HBZOPT), EC 2.5.1.39
   4-Hydroxybenzoate + All-trans-Octaprenyl diphosphate => 3-Octaprenyl-4-hydroxybenzoate + Diphosphate  (cytosol)
   Genes: WP_020334037.1

25. Octaprenyl-hydroxybenzoate decarboxylase (OPHBDC), EC 4.1.1.98
   3-Octaprenyl-4-hydroxybenzoate + H+ => 2-Octaprenylphenol + CO2  (cytosol)
   Genes: WP_020333380.1

26. 2-Octaprenylphenol hydroxylase (OPHHX)
   2-Octaprenylphenol + 0.5 O2 => 2-Octaprenyl-6-hydroxyphenol  (cytosol)
   Genes: WP_020336278.1

27. Undecaprenyl diphosphate synthase (UDCPDPS), EC 2.5.1, 2.5.1.31, 2.5.1.
   Farnesyl diphosphate + 8 Isopentenyl diphosphate => 8 Diphosphate + Undecaprenyl diphosphate  (cytosol)
   Genes: WP_014232761.1

28. Isopentenyl-diphosphate D-isomerase (IPDDI), EC 5.3.3.2
   Isopentenyl diphosphate <=> Dimethylallyl diphosphate  (cytosol)
   Genes: WP_020334385.1

29. 1-hydroxy-2-methyl-2-(E)-butenyl 4-diphosphate reductase (ipdp) (IPDPS), EC 1.17.1.2
   H+ + 1-hydroxy-2-methyl-2-(E)-butenyl 4-diphosphate + NADH => H2O + Isopentenyl diphosphate + NAD+  (cytosol)
   Genes: WP_014232467.1 or WP_020335931.1

30. 2C-methyl-D-erythritol 2,4 cyclodiphosphate dehydratase (MECDPDH5)
   2-C-methyl-D-erythritol 2,4-cyclodiphosphate + 2 Flavodoxin reduced + H+ => 2 Flavodoxin semi oxidized + 1-hydroxy-2-methyl-2-(E)-butenyl 4-diphosphate + H2O  (cytosol)
   Genes: (WP_014230845.1 and WP_014230940.1) or (WP_014230940.1 and WP_014231139.1)

31. Pyridoxine 5'-phosphate synthase (PDX5PS)
   1-deoxy-D-xylulose 5-phosphate + NAD+ + O-Phospho-4-hydroxy-L-threonine => CO2 + H+ + 2 H2O + NADH + Pyridoxine 5'-phosphate + Phosphate  (cytosol)
   Genes: WP_020335840.1 or (WP_020333976.1 and WP_020335840.1)

32. Pyridoxine 5'-phosphate oxidase (PDX5POi), EC 1.4.3.5
   O2 + Pyridoxine 5'-phosphate => Hydrogen peroxide + Pyridoxal 5'-phosphate  (cytosol)
   Genes: WP_014235106.1 or WP_020334188.1

33. D-alanine transaminase (ALATA_D2)
   D-Alanine + Pyridoxal 5'-phosphate => Pyridoxamine 5'-phosphate + Pyruvate  (cytosol)
   Genes: WP_020333718.1 or WP_020334819.1 or (WP_020333718.1 and WP_020334819.1)

34. Pyridoxamine 5'-phosphate oxidase (PYAM5PO), EC 1.4.3.5
   H2O + O2 + Pyridoxamine 5'-phosphate => Hydrogen peroxide + Ammonium + Pyridoxal 5'-phosphate  (cytosol)
   Genes: WP_014235106.1 or WP_020334188.1

35. Alanine transaminase (ALATA_L2)
   L-Alanine + Pyridoxal 5'-phosphate => Pyridoxamine 5'-phosphate + Pyruvate  (cytosol)
   Genes: WP_020333718.1 or WP_020334819.1 or (WP_020333718.1 and WP_020334819.1)

36. Pyridoxal 5-phosphate phosphatase (PYDXPP), EC 3.1.3.74
   H2O + Pyridoxal 5'-phosphate => Phosphate + Pyridoxal  (cytosol)
   Genes: WP_014231921.1 or WP_020333481.1 or WP_020334055.1

37. Pyridoxal kinase (PYDXK), EC 2.7.1.35
   ATP + Pyridoxal => ADP + H+ + Pyridoxal 5'-phosphate  (cytosol)
   Genes: WP_020333481.1

38. Pyridoxine 5-phosphate phosphatase (PDXPP), EC 3.1.3.74
   H2O + Pyridoxine 5'-phosphate => Phosphate + Pyridoxine  (cytosol)
   Genes: WP_020333481.1

39. Pyridoxine kinase (PYDXNK), EC 2.7.1.35
   ATP + Pyridoxine => ADP + H+ + Pyridoxine 5'-phosphate  (cytosol)
   Genes: WP_020333481.1

40. Thiazole phosphate synthesis (THZPSN)
   ATP + L-Cysteine + 1-deoxy-D-xylulose 5-phosphate + L-Tyrosine => 4-Methyl-5-(2-phosphoethyl)-thiazole + L-Alanine + AMP + CO2 + H+ + H2O + Diphosphate + 4-Hydroxy-benzyl alcohol  (cytosol)
   Genes: WP_014232810.1 or WP_020333701.1 or (WP_014231378.1 and WP_014232522.1) or (WP_014230929.1 and WP_014231021.1 and WP_020333402.1 and WP_024372573.1) or (WP_014230929.1 and WP_020333402.1 and WP_024372572.1 and WP_024372573.1) or (WP_014230929.1 and WP_014231021.1 and WP_020333402.1 and WP_024372572.1 and WP_024372573.1) or (WP_014230929.1 and WP_020333402.1 and WP_020333404.1 and WP_024372572.1 and WP_024372573.1) or (WP_014231021.1 and WP_014232806.1 and WP_020333402.1 and WP_024372572.1 and WP_024372573.1) or (WP_014230929.1 and WP_014231021.1 and WP_020333402.1 and WP_020333404.1 and WP_024372572.1 and WP_024372573.1)

41. Thiamine-phosphate diphosphorylase (TMPPP), EC 2.5.1.3
   2-Methyl-4-amino-5-hydroxymethylpyrimidine diphosphate + 4-Methyl-5-(2-phosphoethyl)-thiazole + H+ => Diphosphate + Thiamin monophosphate  (cytosol)
   Genes: WP_020333406.1 or WP_020335109.1 or WP_020335114.1

42. Thiamine-phosphate kinase (TMPK), EC 2.7.4.16
   ATP + Thiamin monophosphate => ADP + Thiamine diphosphate  (cytosol)
   Genes: WP_014231021.1 or WP_020333701.1

43. 2-oxoglutarate decarboxylase (OXGDC2), EC 4.1.1.71
   2-Oxoglutarate + H+ + Thiamine diphosphate => CO2 + Succinate semialdehyde-thiamin diphosphate anion  (cytosol)
   Genes: WP_020336152.1

44. 2-succinyl-6-hydroxy-2,4-cyclohexadiene 1-carboxylate synthase (SHCHCS2)
   Isochorismate + Succinate semialdehyde-thiamin diphosphate anion => 2-Succinyl-6-hydroxy-2,4-cyclohexadiene-1-carboxylate + Pyruvate + Thiamine diphosphate  (cytosol)
   Genes: WP_020336152.1

45. O-succinylbenzoate-CoA synthase (SUCBZS), EC 4.2.1.113
   2-Succinyl-6-hydroxy-2,4-cyclohexadiene-1-carboxylate => H2O + O-Succinylbenzoate  (cytosol)
   Genes: WP_020336155.1

46. O-succinylbenzoate-CoA ligase (SUCBZL), EC 6.2.1.26
   ATP + CoA + O-Succinylbenzoate => AMP + Diphosphate + O-Succinylbenzoyl-CoA  (cytosol)
   Genes: WP_020336156.1

47. 1,4-dihydroxy-2-napthoyl-CoA synthase (DHNCOAS)
   H+ + O-Succinylbenzoyl-CoA => 1,4-dihydroxy-2-napthoyl-CoA + H2O  (cytosol)
   Genes: WP_020336154.1

48. 1,4-dihydroxy-2-napthoyl-CoA thioesterase (DHNCOAT)
   1,4-dihydroxy-2-napthoyl-CoA + H2O => CoA + 1,4-Dihydroxy-2-naphthoate + H+  (cytosol)
   Genes: WP_014231359.1

49. Naphthoate synthase (NPHS), EC 4.1.3.36
   O-Succinylbenzoyl-CoA => CoA + 1,4-Dihydroxy-2-naphthoate  (cytosol)
   Genes: WP_014233705.1 or WP_020336154.1

50. Thiazole phosphate synthesis (THZPSN3)
   ATP + Dehydroglycine + 1-deoxy-D-xylulose 5-phosphate + H+ + IscS with bound sulfur + NADPH => 4-Methyl-5-(2-phosphoethyl)-thiazole + AMP + CO2 + 2 H2O + IscS sulfur acceptor protein + NADP+ + Diphosphate  (cytosol)
   Genes: WP_020333816.1 or (WP_014230929.1 and WP_014231021.1 and WP_020333402.1) or (WP_014230929.1 and WP_020333402.1 and WP_024372572.1) or (WP_014230929.1 and WP_014231021.1 and WP_020333402.1 and WP_024372572.1) or (WP_014230929.1 and WP_020333402.1 and WP_020333404.1 and WP_024372572.1) or (WP_014230929.1 and WP_014231021.1 and WP_020333402.1 and WP_020333404.1 and WP_024372572.1)

51. ISC Cysteine desulfuration (ICYSDS)
   L-Cysteine + IscS sulfur acceptor protein => L-Alanine + IscS with bound sulfur  (cytosol)
   Genes: WP_014230929.1 or WP_020333816.1

52. ISC [2Fe-2S] regeneration (I2FE2SR)
   [2Fe-1S] desulfurated iron-sulfur cluster + IscS with bound sulfur + IscU scaffold protein => 4 H+ + IscS sulfur acceptor protein + IscU with bound [2Fe-2S] cluster  (cytosol)
   Genes: WP_020333815.1 or (WP_014230929.1 and WP_014230930.1) or (WP_020333815.1 and WP_020333816.1)

53. ISC [2Fe-2S] Synthesis II (I2FE2SS2)
   FADH2 + 2 Fe2+ + 2 IscS with bound sulfur + IscU with bound [2Fe-2S] cluster => FAD + 6 H+ + 2 IscS sulfur acceptor protein + IscU with two bound [2Fe-2S] clusters  (cytosol)
   Genes: WP_020333815.1 or (WP_020333815.1 and WP_020333816.1) or (WP_014230929.1 and WP_014230930.1 and WP_014233338.1)

54. ISC [4Fe-4S] Reduction (I4FE4SR)
   FADH2 + 2 H+ + IscU with two bound [2Fe-2S] clusters => FAD + IscU with bound [4Fe-4S] cluster  (cytosol)
   Genes: WP_014230930.1 or WP_020333815.1 or (WP_020333815.1 and WP_020333816.1)

55. ISC [4Fe-4S] Transfer (I4FE4ST)
   4 H+ + IscU with bound [4Fe-4S] cluster => [4Fe-4S] iron-sulfur cluster + IscU scaffold protein  (cytosol)
   Genes: WP_020333815.1 or (WP_014230930.1 and WP_014230931.1) or (WP_020333815.1 and WP_020333816.1)

56. Lipoate synthase (LIPOS)
   [4Fe-4S] iron-sulfur cluster + 2 S-Adenosyl-L-methionine + H+ + NAD+ + Octanoate (protein bound) => [2Fe-2S] iron-sulfur cluster + 2 5'-Deoxyadenosine + 2 Fe2+ + Lipoate (protein bound) + 2 L-Methionine + NADH  (cytosol)
   Genes: WP_014231042.1

57. Biotin synthase (BTS5)
   [2Fe-2S] iron-sulfur cluster + S-Adenosyl-L-methionine + Dethiobiotin => [2Fe-1S] desulfurated iron-sulfur cluster + Biotin + 5'-Deoxyadenosine + H+ + L-Methionine  (cytosol)
   Genes: WP_014231463.1

58. SUF [2Fe-2S] regeneration (S2FE2SR)
   [2Fe-1S] desulfurated iron-sulfur cluster + ATP + H2O + SufBCD scaffold complex + SufSE with bound sulfur => ADP + 5 H+ + Phosphate + SufBCD with bound [2Fe-2S] cluster + SufSE sulfur acceptor complex  (cytosol)
   Genes: WP_020334306.1 or (WP_020334304.1 and WP_020334306.1)

59. SUF [2Fe-2S] Transfer (S2FE2ST)
   4 H+ + SufBCD with bound [2Fe-2S] cluster => [2Fe-2S] iron-sulfur cluster + SufBCD scaffold complex  (cytosol)

60. SUF Cysteine desulfuration (SCYSDS)
   L-Cysteine + SufSE sulfur acceptor complex => L-Alanine + SufSE with bound sulfur  (cytosol)
   Genes: WP_020334306.1 or (WP_020334304.1 and WP_020334306.1)

61. Biotin synthase (BTS3r), EC 2.8.1.6
   Dethiobiotin + 2 Sulfur <=> Biotin + Hydrogen sulfide  (cytosol)

62. 5'-deoxyadenosine nuclosidase (5DOAN)
   5'-Deoxyadenosine + H2O => 5'-deoxyribose + Adenine  (cytosol)
   Genes: WP_014230819.1

63. Ferrochelatase (FCLT), EC 4.99.1.1
   Fe2+ + Protoporphyrin => 2 H+ + Protoheme  (cytosol)
   Genes: WP_020333364.1

64. Sirohydrochlorin ferrochelatase (SHCHF), EC 4.99.1.4
   Fe2+ + Sirohydrochlorin => 3 H+ + Siroheme  (cytosol)
   Genes: WP_020334837.1 or WP_020335811.1

65. ISC [2Fe-2S] Transfer (I2FE2ST)
   4 H+ + IscU with bound [2Fe-2S] cluster => [2Fe-2S] iron-sulfur cluster + IscU scaffold protein  (cytosol)
   Genes: WP_020333815.1 or (WP_014230930.1 and WP_014230931.1) or (WP_020333815.1 and WP_020333816.1)

66. MoaD sulfuration (nadh, assumed) (MOADSUx)
   IscS with bound sulfur + MoaD Protein with bound AMP + NADH => AMP + IscS sulfur acceptor protein + MoaD Protein with thiocarboxylate + NAD+  (cytosol)
   Genes: WP_020333816.1 or (WP_014230929.1 and WP_020335669.1)

67. Molybdopterin synthase (MPTS)
   Cyclic pyranopterin monophosphate + Cu2+ + 2 MoaD Protein with thiocarboxylate => 5 H+ + 2 MoaD Protein with carboxylate + Molybdopterin  (cytosol)
   Genes: WP_020335667.1 and WP_020335669.1

68. Molybdopterin synthase sulfurylase (MPTSS)
   ATP + H+ + MoaD Protein with carboxylate => MoaD Protein with bound AMP + Diphosphate  (cytosol)
   Genes: WP_014232810.1 or WP_020334182.1

69. Molybdopterin adenylyltransferase (MPTAT), EC 2.7.7.75
   ATP + H+ + Molybdopterin => Adenylated molybdopterin + Diphosphate  (cytosol)
   Genes: WP_014232531.1

70. Bis-molybdenum cofactor synthase (BMOCOS)
   Molybdenum cofactor + Adenylated molybdopterin => AMP + Bis-molybdenum cofactor + Cu2+  (cytosol)
   Genes: WP_020334183.1

71. Bis-molybdopterin guanine dinucleotide synthase (single GDP) (BMOGDS1)
   Bis-molybdenum cofactor + GTP + H+ => Bis-molybdopterin mono-guanine dinucleotide + Diphosphate  (cytosol)
   Genes: WP_020333260.1 or WP_020333264.1

72. Bis-molybdopterin guanine dinucleotide synthase (BMOGDS2)
   Bis-molybdopterin mono-guanine dinucleotide + GTP + H+ => Bis-molybdopterin guanine dinucleotide + Diphosphate  (cytosol)
   Genes: WP_020333260.1 or WP_020333264.1

73. Molybdenum cofactor synthase (MOCOS)
   2 H+ + Molybdate + Adenylated molybdopterin => AMP + Cu2+ + H2O + Molybdenum cofactor  (cytosol)
   Genes: WP_020334183.1

74. Gamma-glutamylcysteine synthetase (GLUCYS), EC 6.3.2.2
   ATP + L-Cysteine + L-Glutamate => ADP + Gamma-L-Glutamyl-L-cysteine + H+ + Phosphate  (cytosol)
   Genes: WP_020333954.1

75. Glutathione synthetase (GTHS), EC 6.3.2.3
   ATP + Gamma-L-Glutamyl-L-cysteine + Glycine => ADP + Reduced glutathione + H+ + Phosphate  (cytosol)
   Genes: WP_020333997.1

76. Formaldehyde glutathione ligase (spontaneous) (FALGTHLs), EC 4.4.1.22
   Formaldehyde + Reduced glutathione <=> Hydroxymethylglutathione  (cytosol)
   Genes: none (spontaneous)

77. Formaldehyde dehydrogenase (FALDH2), EC 1.1.1, 1.1.1.284
   Hydroxymethylglutathione + NAD+ <=> S-Formylglutathione + H+ + NADH  (cytosol)
   Genes: WP_020335086.1 or WP_020336063.1

78. S-Formylglutathione hydralase (SFGTHi), EC 3.1.2.12
   S-Formylglutathione + H2O => Formate + Reduced glutathione + H+  (cytosol)
   Genes: WP_020335085.1

79. Glutathione oxidoreductase (GTHOr), EC 1.8.1.7
   Oxidized glutathione + H+ + NADPH <=> 2 Reduced glutathione + NADP+  (cytosol)
   Genes: WP_020336250.1

80. Glutamyl-tRNA synthetase (GLUTRS), EC 6.1.1.24
   ATP + L-Glutamate + TRNA (Glu) => AMP + L-Glutamyl-tRNA(Glu) + Diphosphate  (cytosol)
   Genes: WP_020333333.1 or WP_020333935.1

81. Glutamyl-tRNA reductase (GLUTRR), EC 1.2.1.70
   L-Glutamyl-tRNA(Glu) + H+ + NADPH => L-Glutamate 1-semialdehyde + NADP+ + TRNA (Glu)  (cytosol)
   Genes: WP_020333322.1

82. Glutamate-1-semialdehyde aminotransferase (G1SAT), EC 5.4.3.8
   L-Glutamate 1-semialdehyde <=> 5-Amino-4-oxopentanoate  (cytosol)
   Genes: WP_014232904.1

83. Porphobilinogen synthase (PPBNGS), EC 4.2.1.24
   2 5-Amino-4-oxopentanoate => H+ + 2 H2O + Porphobilinogen  (cytosol)
   Genes: WP_031779279.1

84. Hydroxymethylbilane synthase (HMBS), EC 4.3.1.8
   H2O + 4 Porphobilinogen => Hydroxymethylbilane + 4 Ammonium  (cytosol)
   Genes: WP_020334065.1

85. Uroporphyrinogen-III synthase (UPP3S), EC 4.2.1.75
   Hydroxymethylbilane => H2O + Uroporphyrinogen III  (cytosol)
   Genes: WP_014233341.1

86. Uroporphyrinogen methyltransferase (UPP3MT), EC 2.1.1.107
   2 S-Adenosyl-L-methionine + Uroporphyrinogen III => 2 S-Adenosyl-L-homocysteine + Dihydrosirohydrochlorin + H+  (cytosol)
   Genes: WP_014233342.1 or WP_020334837.1 or WP_020335811.1

87. Sirohydrochlorin dehydrogenase (NAD) (SHCHD2), EC 1.3.1.76
   Dihydrosirohydrochlorin + NAD+ => H+ + NADH + Sirohydrochlorin  (cytosol)
   Genes: WP_020334837.1 or WP_020335811.1

88. Uroporphyrinogen decarboxylase (uroporphyrinogen III) (UPPDC1), EC 4.1.1.37
   4 H+ + Uroporphyrinogen III => 4 CO2 + Coproporphyrinogen III  (cytosol)
   Genes: WP_020334704.1

89. Coproporphyrinogen oxidase (O2 required) (CPPPGO), EC 1.3.3.3
   Coproporphyrinogen III + 2 H+ + O2 => 2 CO2 + 2 H2O + Protoporphyrinogen IX  (cytosol)
   Genes: WP_020333539.1

90. Protoporphyrinogen oxidase (aerobic) (PPPGO), EC 1.3.3.4
   1.5 O2 + Protoporphyrinogen IX => 3 H2O + Protoporphyrin  (cytosol)
   Genes: WP_020333323.1 or WP_020333588.1

91. Protoporphyrinogen oxidase (anaerobic) (PPPGO3), EC 1.3.3.4
   3 Fumarate + Protoporphyrinogen IX => Protoporphyrin + 3 Succinate  (cytosol)
   Genes: WP_020333588.1

92. Oxygen Independent coproporphyrinogen-III oxidase (CPPPGO2), EC 1.3.99.22
   2 S-Adenosyl-L-methionine + Coproporphyrinogen III => 2 CO2 + 2 5'-Deoxyadenosine + 2 L-Methionine + Protoporphyrinogen IX  (cytosol)
   Genes: WP_020336290.1 or WP_024372823.1

93. O-Phospho-4-hydroxy-L-threonine:2-oxoglutarate aminotransferase (OHPBAT), EC 2.6.1.52
   L-Glutamate + 2-Oxo-3-hydroxy-4-phosphobutanoate <=> 2-Oxoglutarate + O-Phospho-4-hydroxy-L-threonine  (cytosol)
   Genes: WP_031779177.1

94. 2-succinyl-5-enolpyruvyl-6-hydroxy-3-cyclohexene-1-carboxylate synthase (SEPHCHCS), EC 2.2.1.9
   2-Oxoglutarate + H+ + Isochorismate => 2-succinyl-5-enolpyruvyl-6-hydroxy-3-cyclohexene-1-carboxylate + CO2  (cytosol)
   Genes: WP_020336152.1

95. 2-succinyl-6-hydroxy-2,4-cyclohexadiene 1-carboxylate synthase (SHCHCS3), EC 4.2.99.20
   2-succinyl-5-enolpyruvyl-6-hydroxy-3-cyclohexene-1-carboxylate => 2-Succinyl-6-hydroxy-2,4-cyclohexadiene-1-carboxylate + Pyruvate  (cytosol)
   Genes: WP_024372723.1

96. 4-Hydroxy-L-threonine synthase (4HTHRS), EC 4.2.3.1
   H2O + O-Phospho-4-hydroxy-L-threonine => 4-Hydroxy-L-threonine + Phosphate  (cytosol)
   Genes: WP_020335912.1

97. 4-Hydroxy-L-threonine kinase (4HTHRK), EC 2.7.1
   4-Hydroxy-L-threonine + ATP => ADP + H+ + O-Phospho-4-hydroxy-L-threonine  (cytosol)
   Genes: WP_020335911.1

98. 4-amino-2-methyl-5-phosphomethylpyrimidine synthetase (AMPMS)
   5-amino-1-(5-phospho-D-ribosyl)imidazole + H2O => 4-Amino-2-methyl-5-phosphomethylpyrimidine + 2 Formate + 4 H+  (cytosol)
   Genes: WP_020333407.1

99. Phosphomethylpyrimidine kinase (PMPK), EC 2.7.4.7
   4-Amino-2-methyl-5-phosphomethylpyrimidine + ATP => 2-Methyl-4-amino-5-hydroxymethylpyrimidine diphosphate + ADP  (cytosol)
   Genes: WP_020335114.1

100. 2-Methyl-4-amino-5-hydroxymethylpyrimidine diphosphatase (2MAHMP)
   2-Methyl-4-amino-5-hydroxymethylpyrimidine diphosphate + H2O => 4-Amino-2-methyl-5-phosphomethylpyrimidine + H+ + Phosphate  (cytosol)
   Genes: WP_014231921.1

101. 4-amino-2-methyl-5-phosphomethylpyrimidine synthetase (AMPMS2)
   5-amino-1-(5-phospho-D-ribosyl)imidazole + H2O + NAD+ => 4-Amino-2-methyl-5-phosphomethylpyrimidine + 2 Formate + 3 H+ + NADH  (cytosol)
   Genes: WP_020333407.1

102. Aspartate 1-decarboxylase (ASP1DC), EC 4.1.1.15
   L-Aspartate + H+ => Beta-Alanine + CO2  (cytosol)
   Genes: WP_020333004.1

103. Pantothenate synthase (PANTS), EC 6.3.2.1
   Beta-Alanine + ATP + (R)-Pantoate => AMP + H+ + (R)-Pantothenate + Diphosphate  (cytosol)
   Genes: WP_020333938.1

104. Pantothenate kinase (PNTK), EC 2.7.1.33
   ATP + (R)-Pantothenate => D-4'-Phosphopantothenate + ADP + H+  (cytosol)
   Genes: WP_020334016.1

105. Phosphopantothenate-cysteine ligase (PPNCL2), EC 6.3.2.5
   D-4'-Phosphopantothenate + CTP + L-Cysteine => N-((R)-4-Phosphopantothenoyl)-L-cysteine + CMP + H+ + Diphosphate  (cytosol)
   Genes: WP_020335718.1

106. Phosphopantothenoylcysteine decarboxylase (PPCDC), EC 4.1.1.36
   N-((R)-4-Phosphopantothenoyl)-L-cysteine + H+ => CO2 + Pantetheine 4'-phosphate  (cytosol)
   Genes: WP_020335718.1

107. Pantetheine-phosphate adenylyltransferase (PTPATi), EC 2.7.7.3
   ATP + H+ + Pantetheine 4'-phosphate => Dephospho-CoA + Diphosphate  (cytosol)
   Genes: WP_020335722.1

108. Dephospho-CoA kinase (DPCOAK), EC 2.7.1.24
   ATP + Dephospho-CoA => ADP + CoA + H+  (cytosol)
   Genes: WP_020333951.1

109. L-aspartate oxidase (ASPO3)
   L-Aspartate + Ubiquinone-8 => H+ + Iminoaspartate + Ubiquinol-8  (cytosol)
   Genes: WP_014233002.1

110. L-aspartate oxidase (ASPO5), EC 1.5.99
   L-Aspartate + Fumarate => H+ + Iminoaspartate + Succinate  (cytosol)
   Genes: WP_014233002.1

111. L-aspartate oxidase (ASPO6), EC 1.4.3.16
   L-Aspartate + O2 => H+ + Hydrogen peroxide + Iminoaspartate  (cytosol)
   Genes: WP_014233002.1

112. Biotin synthase (ala-L producing) (BTS2)
   L-Cysteine + Dethiobiotin => L-Alanine + Biotin + 2 H+  (cytosol)
   Genes: WP_014231463.1

113. Biotin synthase (BTS4), EC 2.8.1.6
   S-Adenosyl-L-methionine + Dethiobiotin + Sulfur => Biotin + 5'-Deoxyadenosine + H+ + L-Methionine  (cytosol)
   Genes: WP_014231463.1

114. Cobinamide adenyltransferase (CBIAT), EC 2.5.1.17
   ATP + Cobinamide + H+ <=> Adenosyl cobinamide + Inorganic triphosphate  (cytosol)
   Genes: WP_014232502.1

115. Cob(I)alamin adenosyltransferase (CBLAT), EC 2.5.1.17
   ATP + Cob(I)alamin + H+ <=> Adenosylcobalamin + Inorganic triphosphate  (cytosol)
   Genes: WP_014232502.1

116. Cobinamide adenyltransferase (CBIAT_DELETE)
   ATP + Cobinamide + H2O => Adenosyl cobinamide + Phosphate + Diphosphate  (cytosol)
   Genes: WP_014232502.1

117. Cob(I)alamin adenosyltransferase (CBLAT_DELETE), EC 2.5.1.17
   ATP + Cob(I)alamin + H2O => Adenosylcobalamin + Phosphate + Diphosphate  (cytosol)
   Genes: WP_014232502.1

118. Chorismate pyruvate lyase (CHRPL), EC 4.1.3.40
   Chorismate => 4-Hydroxybenzoate + Pyruvate  (cytosol)
   Genes: WP_020334038.1

119. Cyclic pyranopterin monophosphate synthase (CPMPS), EC 4.1.99.18
   GTP + H2O => Cyclic pyranopterin monophosphate + Diphosphate  (cytosol)
   Genes: WP_014232530.1 and WP_014232532.1

120. 3,4-Dihydroxy-2-butanone-4-phosphate synthase (DB4PS), EC 4.1.99.12
   D-Ribulose 5-phosphate => 3,4-dihydroxy-2-butanone 4-phosphate + Formate + H+  (cytosol)
   Genes: WP_014231011.1 or WP_014233750.1 or WP_020335545.1

121. Riboflavin synthase (RBFSa), EC 2.5.1.78
   4-(1-D-Ribitylamino)-5-aminouracil + 3,4-dihydroxy-2-butanone 4-phosphate => 6,7-Dimethyl-8-(1-D-ribityl)lumazine + 2 H2O + Phosphate  (cytosol)
   Genes: WP_014231012.1 or WP_020333251.1

122. Riboflavin synthase (RBFSb), EC 2.5.1.9
   2 6,7-Dimethyl-8-(1-D-ribityl)lumazine => 4-(1-D-Ribitylamino)-5-aminouracil + Riboflavin  (cytosol)
   Genes: WP_014231012.1 or WP_020333699.1

123. Flavin reductase (FLVR), EC 1.5.1.41
   H+ + NADPH + Riboflavin => NADP+ + Reduced riboflavin  (cytosol)
   Genes: WP_020333378.1 or WP_020334601.1 or (WP_020334599.1 and WP_020334601.1)

124. Flavin reductase (NAD) (FLVRx), EC 1.5.1.41
   H+ + NADH + Riboflavin => NAD+ + Reduced riboflavin  (cytosol)
   Genes: WP_020333378.1

125. Riboflavin kinase (RBFK), EC 2.7.1.26
   ATP + Riboflavin => ADP + FMN + H+  (cytosol)
   Genes: WP_020335201.1 or WP_020335928.1

126. FMN adenylyltransferase (FMNAT), EC 2.7.7.2
   ATP + FMN + H+ => FAD + Diphosphate  (cytosol)
   Genes: WP_020335928.1

127. FMN reductase (FMNRx), EC 1.5.1.42
   FMN + H+ + NADH => Reduced FMN + NAD+  (cytosol)
   Genes: WP_014233684.1 or WP_020333378.1 or WP_020334193.1

128. FMN reductase (FMNRx2), EC 1.5.1.39
   FMN + H+ + NADPH => Reduced FMN + NADP+  (cytosol)
   Genes: WP_014233684.1 or WP_020333378.1 or WP_020334601.1 or (WP_020334599.1 and WP_020334601.1)

129. Erythrose 4-phosphate dehydrogenase (E4PD), EC 1.2.1.72
   D-Erythrose 4-phosphate + H2O + NAD+ <=> 4-Phospho-D-erythronate + 2 H+ + NADH  (cytosol)
   Genes: WP_014232584.1 or WP_014233020.1 or WP_020334051.1

130. Erythronate 4-phosphate (4per) dehydrogenase (PERD), EC 1.1.1.290
   4-Phospho-D-erythronate + NAD+ <=> H+ + NADH + 2-Oxo-3-hydroxy-4-phosphobutanoate  (cytosol)
   Genes: WP_020334568.1

131. FAD reductase (FADRx), EC 1.5.1.45
   FAD + H+ + NADH => FADH2 + NAD+  (cytosol)
   Genes: WP_020333378.1

132. FAD reductase (FADRx2), EC 1.5.1.45
   FAD + H+ + NADPH => FADH2 + NADP+  (cytosol)
   Genes: WP_020334601.1 or (WP_020334599.1 and WP_020334601.1)

133. Fe(III) reduction (FE3Ri)
   FADH2 + 2 Fe3+ => FAD + 2 Fe2+ + 2 H+  (cytosol)
   Genes: WP_020333378.1

134. GDP diphosphokinase (GDPDPK), EC 2.7.6.5
   ATP + GDP => AMP + H+ + Guanosine 3',5'-bis(diphosphate)  (cytosol)
   Genes: WP_014230559.1 or WP_014232988.1

135. Guanosine-3',5'-bis(diphosphate) 3'-diphosphatase (PPGPPDP), EC 3.1.7.2
   H2O + Guanosine 3',5'-bis(diphosphate) => GDP + Diphosphate  (cytosol)
   Genes: WP_014230559.1

136. Glutathione hydralase (periplasmic) (GTHRDHpp), EC 3.4.19, 3.4.19.13
   Reduced glutathione + H2O => Cys-Gly + L-Glutamate  (periplasm)
   Genes: WP_024372667.1

137. GTP cyclohydrolase I (GTPCI), EC 3.5.4.16
   GTP + H2O => 2-Amino-4-hydroxy-6-(erythro-1,2,3-trihydroxypropyl)dihydropteridine triphosphate + Formate + H+  (cytosol)
   Genes: WP_014233818.1

138. Dihydroneopterin triphosphate pyrophosphatase (DNTPPA), EC 3.6.1.67
   2-Amino-4-hydroxy-6-(erythro-1,2,3-trihydroxypropyl)dihydropteridine triphosphate + H2O => Dihydroneopterin monophosphate + H+ + Diphosphate  (cytosol)
   Genes: WP_005381953.1 or WP_014230810.1 or WP_020333284.1 or WP_020333387.1

139. Dihydroneopterin monophosphate dephosphorylase (DNMPPA), EC 3.6.1.-
   Dihydroneopterin monophosphate + H2O => Dihydroneopterin + Phosphate  (cytosol)
   Genes: WP_005381953.1 or WP_020333284.1 or WP_020333387.1

140. Dihydroneopterin aldolase reversible (DHNPA2r), EC 4.1.2.25
   Dihydroneopterin <=> 6-hydroxymethyl dihydropterin + Glycolaldehyde  (cytosol)
   Genes: WP_014230757.1

141. 6-hydroxymethyl-dihydropterin pyrophosphokinase (HPPK2), EC 2.7.6.3
   6-hydroxymethyl dihydropterin + ATP => 6-hydroxymethyl-dihydropterin pyrophosphate + AMP + H+  (cytosol)
   Genes: WP_014232935.1 or WP_020335867.1

142. GTP cyclohydrolase II (25drapp) (GTPCII2), EC 3.5.4.25
   GTP + 3 H2O => 2,5-Diamino-6-(ribosylamino)-4-(3H)-pyrimidinone 5'-phosphate + Formate + 2 H+ + Diphosphate  (cytosol)
   Genes: WP_020335545.1

143. Diaminohydroxyphosphoribosylaminopryrimidine deaminase (25drapp) (DHPPDA2), EC 3.5.4.26
   2,5-Diamino-6-(ribosylamino)-4-(3H)-pyrimidinone 5'-phosphate + H+ + H2O => 5-Amino-6-(5'-phosphoribosylamino)uracil + Ammonium  (cytosol)
   Genes: WP_014234077.1 or WP_020333698.1

144. 5-amino-6-(5-phosphoribosylamino)uracil reductase (APRAUR), EC 1.1.1.193
   5-Amino-6-(5'-phosphoribosylamino)uracil + H+ + NADPH => 5-Amino-6-(5'-phosphoribitylamino)uracil + NADP+  (cytosol)
   Genes: WP_014234077.1 or WP_020333698.1

145. Pyrimidine phosphatase (PMDPHT), EC 3.1.3.-
   5-Amino-6-(5'-phosphoribitylamino)uracil + H2O => 4-(1-D-Ribitylamino)-5-aminouracil + Phosphate  (cytosol)

146. GTP diphosphokinase (GTPDPK), EC 2.7.6.5
   ATP + GTP => AMP + Guanosine 3'-diphosphate 5'-triphosphate + H+  (cytosol)
   Genes: WP_014232988.1

147. Guanosine 3'-diphosphate 5'-triphosphate 3'-diphosphatase (GDPTPDP), EC 3.1.7.2
   Guanosine 3'-diphosphate 5'-triphosphate + H2O => GTP + Diphosphate  (cytosol)
   Genes: WP_014230559.1

148. Guanosine-5'-triphosphate,3'-diphosphate diphosphatase (GTPDPDP), EC 3.6.1.40
   Guanosine 3'-diphosphate 5'-triphosphate + H2O => H+ + Phosphate + Guanosine 3',5'-bis(diphosphate)  (cytosol)
   Genes: WP_014230908.1 or WP_014233350.1

149. Hydroxyethylthiazole kinase (HETZK), EC 2.7.1.50
   4-Methyl-5-(2-hydroxyethyl)-thiazole + ATP => 4-Methyl-5-(2-phosphoethyl)-thiazole + ADP + H+  (cytosol)
   Genes: WP_020335110.1

150. Hydroxymethylpyrimidine kinase (ATP) (HMPK1), EC 2.7.1.49
   4-Amino-5-hydroxymethyl-2-methylpyrimidine + ATP => 4-Amino-2-methyl-5-phosphomethylpyrimidine + ADP + H+  (cytosol)
   Genes: WP_020333481.1 or WP_020335114.1 or WP_024372734.1

151. Isochorismate synthase (ICHORS), EC 5.4.4.2
   Chorismate <=> Isochorismate  (cytosol)
   Genes: WP_024372724.1 or WP_024372726.1

152. Isochorismatase (ICHORT), EC 3.3.2.1
   H2O + Isochorismate => 2,3-Dihydro-2,3-dihydroxybenzoate + Pyruvate  (cytosol)
   Genes: WP_020336120.1

153. 2,3-dihydro-2,3-dihydroxybenzoate dehydrogenase (DHBD), EC 1.3.1.28
   2,3-Dihydro-2,3-dihydroxybenzoate + NAD+ <=> 2,3-Dihydroxybenzoate + H+ + NADH  (cytosol)
   Genes: WP_020336115.1

154. 2,3-dihydroxybenzoate adenylate synthase (DHBS), EC 2.7.7.58
   2,3-Dihydroxybenzoate + ATP + H+ => (2,3-Dihydroxybenzoyl)adenylate + Diphosphate  (cytosol)
   Genes: WP_024372725.1

155. Enterochelin synthase (ENTCS)
   3 (2,3-Dihydroxybenzoyl)adenylate + 3 L-seryl-AMP => 6 AMP + Enterochelin + 9 H+  (cytosol)
   Genes: WP_020336123.1

156. Enterochelin synthase (ENTCS_1)
   3 (2,3-Dihydroxybenzoyl)adenylate + 3 L-seryl-AMP => 6 AMP + Enterochelin + 6 H+  (cytosol)
   Genes: WP_020336123.1

157. Lipoyl(octanoyl) transferase (LIPOCT)
   H+ + Octanoyl-ACP (n-C8:0ACP) => Acyl carrier protein + Octanoate (protein bound)  (cytosol)
   Genes: WP_014231043.1

158. 3-methyl-2-oxobutanoate hydroxymethyltransferase (MOHMT), EC 2.1.2.11
   3-Methyl-2-oxobutanoate + H2O + 5,10-Methylenetetrahydrofolate => 2-Dehydropantoate + 5,6,7,8-Tetrahydrofolate  (cytosol)
   Genes: WP_020333937.1

159. 2-dehydropantoate 2-reductase (DPR), EC 1.1.1.169
   2-Dehydropantoate + H+ + NADPH => NADP+ + (R)-Pantoate  (cytosol)
   Genes: WP_020334303.1 or WP_020336240.1 or WP_020336380.1

160. NAD diphosphatase (NADDP), EC 3.6.1.9
   H2O + NAD+ => AMP + 2 H+ + NMN  (cytosol)
   Genes: WP_020333353.1 or WP_020334705.1

161. NAD kinase (NADK), EC 2.7.1.23
   ATP + NAD+ => ADP + H+ + NADP+  (cytosol)
   Genes: WP_014230981.1

162. NAD synthase (nh3) (NADS1), EC 6.3.1.5
   ATP + Deamino-NAD+ + Ammonium => AMP + H+ + NAD+ + Diphosphate  (cytosol)
   Genes: WP_020333748.1 or WP_020335374.1

163. Nmn hydrolysis (NMNR), EC 3.1.3.5
   H2O + NMN => Phosphate + N Ribosylnicotinamide C11H15N2O5  (extracellular space)
   Genes: WP_014232353.1 or WP_020334599.1

164. Nicotinamidase (NNAM), EC 3.5.1.19
   H2O + Nicotinamide => Nicotinate + Ammonium  (cytosol)
   Genes: WP_020334401.1

165. Nicotinic acid mononucleotide pyrophosphorylase (NAMNPP), EC 6.3.4.21
   ATP + H2O + Nicotinate + 5-Phospho-alpha-D-ribose 1-diphosphate => ADP + Nicotinate D-ribonucleotide + Phosphate + Diphosphate  (cytosol)
   Genes: WP_024373014.1

166. Octanoate non-lipoylated apo domain ligase (OCTNLL)
   ATP + H+ + Octanoate (n-C8:0) => AMP + Octanoate (protein bound) + Diphosphate  (cytosol)
   Genes: WP_014232863.1

167. Pyridoxamine kinase (PYDAMK), EC 2.7.1.35
   ATP + Pyridoxamine => ADP + H+ + Pyridoxamine 5'-phosphate  (cytosol)
   Genes: WP_020333481.1

168. (L-seryl)adenylate synthase (SERASr)
   ATP + H+ + L-Serine <=> Diphosphate + L-seryl-AMP  (cytosol)
   Genes: WP_020336121.1

169. Thiamine kinase (TMK), EC 2.7.1.89
   ATP + Thiamin => ADP + H+ + Thiamin monophosphate  (cytosol)
   Genes: WP_020332842.1

170. Tyrosine lyase (TYRL), EC 4.1.99.19
   S-Adenosyl-L-methionine + NADPH + L-Tyrosine => P-Cresol + 5'-Deoxyadenosine + Dehydroglycine + H+ + L-Methionine + NADP+  (cytosol)
   Genes: WP_024372573.1